EMBL GEMs Moraxella porci DSM 25326 CCUG 54912: Pentose phosphate pathway
Organism: Moraxella porci DSM 25326 CCUG 54912
6 reactions and 5 genes.
The model file names no subsystems; reactions are grouped by the subsystem or pathway that their identifiers have in BiGG, VMH, KEGG or MetaCyc, so a group may be only a fragment of its pathway.

- D-Glucose 6-phosphate <-> Beta D glucose 6 phosphate in the cytosol. Glucose 6 phosphate isomerase (EC 5.3.1.9), encoded by WP_078317324.1.
- Alpha-D-Ribose 5-phosphate <-> D-Ribulose 5-phosphate in the cytosol. Ribose-5-phosphate isomerase (EC 5.3.1.6), encoded by WP_078317041.1.
- D-Ribulose 5-phosphate <-> D-Xylulose 5-phosphate in the cytosol. Ribulose 5-phosphate 3-epimerase (EC 5.1.3.1), encoded by WP_078317043.1.
- Alpha-D-Ribose 5-phosphate + D-Xylulose 5-phosphate <-> Glyceraldehyde 3-phosphate + Sedoheptulose 7-phosphate in the cytosol. Transketolase (EC 2.2.1.1), encoded by WP_078318554.1.
- Glyceraldehyde 3-phosphate + Sedoheptulose 7-phosphate <-> D-Erythrose 4-phosphate + D-Fructose 6-phosphate in the cytosol. Transaldolase (EC 2.2.1.2), encoded by WP_078316940.1.
- D-Erythrose 4-phosphate + D-Xylulose 5-phosphate <-> D-Fructose 6-phosphate + Glyceraldehyde 3-phosphate in the cytosol. Transketolase (EC 2.2.1.1), encoded by WP_078318554.1.

Genes: WP_078317324.1, WP_078317043.1, WP_078317041.1, WP_078316940.1, WP_078318554.1